TRNA-queuosine biosynthesis in Alteraurantiacibacter buctensis

Class: tRNA modification. Proteins placed by automatic annotation (unreviewed entries).

Member: preQ1 synthase (EC 1.7.1.13). Genes: queF (GRI99_14420, A0A844Z2A9)
  7-aminomethyl-7-carbaguanine + 2 NADP(+) = 7-cyano-7-carbaguanine + 2 NADPH + 3 H(+) [RHEA:13409]
Member: tRNA-guanosine(34) preQ1 transglycosylase (EC 2.4.2.29). Genes: tgt (GRI99_08615, A0A844YY44)
  7-aminomethyl-7-carbaguanine + guanosine(34) in tRNA = 7-aminomethyl-7-carbaguanosine(34) in tRNA + guanine [RHEA:24104]
Member: S-adenosylmethionine:tRNA ribosyltransferase-isomerase (EC 2.4.99.17). Genes: queA (GRI99_08590, A0A844YXD0)
  7-aminomethyl-7-carbaguanosine(34) in tRNA + S-adenosyl-L-methionine = epoxyqueuosine(34) in tRNA + adenine + L-methionine + 2 H(+) [RHEA:32155]
Member: epoxyqueuosine reductase (EC 1.17.99.6). Genes: queG (GRI99_01935, A0A844YU48)
  epoxyqueuosine(34) in tRNA + AH2 = queuosine(34) in tRNA + A + H2O [RHEA:32159]
